MapMan bin: Coenzyme metabolism > tetrahydrofolate metabolism > folyl-polyglutamate synthetase
Species: Asparagus officinalis
Database: MapMan bin assignment (PLAZA 5.0)
Identifier: 7.5.6
Parent bin: Coenzyme metabolism > tetrahydrofolate metabolism

Genes assigned to this bin (2):
- evm.TU.AsparagusV1_05.14.V1.1
- evm.TU.AsparagusV1_08.3611.V1.1
